Glutathione metabolism in Oryzias sinensis

Class: Sulfur metabolism. Proteins placed by automatic annotation (unreviewed entries).

Member: gamma-glutamyltransferase (EC 2.3.2.2); glutathione gamma-glutamate hydrolase (EC 3.4.19.13). Genes: ENSOSIG00000008550.1 (A0A8C7XQ31)
  an N-terminal (5-L-glutamyl)-[peptide] + an alpha-amino acid = 5-L-glutamyl amino acid + an N-terminal L-alpha-aminoacyl-[peptide] [RHEA:23904]
  glutathione + H2O = L-cysteinylglycine + L-glutamate [RHEA:28807]
  an S-substituted glutathione + H2O = an S-substituted L-cysteinylglycine + L-glutamate [RHEA:59468]
Member: gamma-glutamyltransferase (EC 2.3.2.2); glutathione gamma-glutamate hydrolase (EC 3.4.19.13). Genes: ENSOSIG00000008550.1 (A0A8C7XM77), ENSOSIG00000011008.1 (A0A8C7XZ13)
  an N-terminal (5-L-glutamyl)-[peptide] + an alpha-amino acid = 5-L-glutamyl amino acid + an N-terminal L-alpha-aminoacyl-[peptide] [RHEA:23904]
  an S-substituted glutathione + H2O = an S-substituted L-cysteinylglycine + L-glutamate [RHEA:59468]
  glutathione + H2O = L-cysteinylglycine + L-glutamate [RHEA:28807]
Member: glutathione gamma-glutamate hydrolase (EC 3.4.19.13); gamma-glutamyltransferase (EC 2.3.2.2). Genes: ENSOSIG00000010693.1 (A0A8C7XWY7), ENSOSIG00000011008.1 (A0A8C7Y0R6)
  glutathione + H2O = L-cysteinylglycine + L-glutamate [RHEA:28807]
  an N-terminal (5-L-glutamyl)-[peptide] + an alpha-amino acid = 5-L-glutamyl amino acid + an N-terminal L-alpha-aminoacyl-[peptide] [RHEA:23904]
  an S-substituted glutathione + H2O = an S-substituted L-cysteinylglycine + L-glutamate [RHEA:59468]
Member: glutathione gamma-glutamate hydrolase (EC 3.4.19.13); gamma-glutamyltransferase (EC 2.3.2.2). Genes: ENSOSIG00000008550.1 (A0A8C7XLI3), ENSOSIG00000011011.1 (A0A8C7Y390)
  glutathione + H2O = L-cysteinylglycine + L-glutamate [RHEA:28807]
  an S-substituted glutathione + H2O = an S-substituted L-cysteinylglycine + L-glutamate [RHEA:59468]
  an N-terminal (5-L-glutamyl)-[peptide] + an alpha-amino acid = 5-L-glutamyl amino acid + an N-terminal L-alpha-aminoacyl-[peptide] [RHEA:23904]
Member: glutathione gamma-glutamate hydrolase (EC 3.4.19.13); gamma-glutamyltransferase (EC 2.3.2.2). Genes: ENSOSIG00000010693.1 (A0A8C7XYT8), ENSOSIG00000011008.1 (A0A8C7Y127)
  an S-substituted glutathione + H2O = an S-substituted L-cysteinylglycine + L-glutamate [RHEA:59468]
  an N-terminal (5-L-glutamyl)-[peptide] + an alpha-amino acid = 5-L-glutamyl amino acid + an N-terminal L-alpha-aminoacyl-[peptide] [RHEA:23904]
  glutathione + H2O = L-cysteinylglycine + L-glutamate [RHEA:28807]
Member: glutathione gamma-glutamate hydrolase (EC 3.4.19.13); gamma-glutamyltransferase (EC 2.3.2.2). Genes: ENSOSIG00000008550.1 (A0A8C7XLK0), ENSOSIG00000008587.1 (A0A8C7XP19)
  an S-substituted glutathione + H2O = an S-substituted L-cysteinylglycine + L-glutamate [RHEA:59468]
  glutathione + H2O = L-cysteinylglycine + L-glutamate [RHEA:28807]
  an N-terminal (5-L-glutamyl)-[peptide] + an alpha-amino acid = 5-L-glutamyl amino acid + an N-terminal L-alpha-aminoacyl-[peptide] [RHEA:23904]
